# Phagosome - Pochonia chlamydosporia
KEGG pathway pchm04145
Organism: Pochonia chlamydosporia (Eukaryotes > Fungi > Ascomycetes > Sordariomycetes)
Derived from the reference map by orthology, which does not show that the pathway is active here.
Only part of this genome's gene assignments is listed here.
Class: Cellular Processes > Transport and catabolism

Phagocytosis is the process of taking in relatively large particles by a cell, and is a central mechanism in the tissue remodeling, inflammation, and defense against infectious agents. A phagosome is formed when the specific receptors on the phagocyte surface recognize ligands on the particle surface. After formation, nascent phagosomes progressively acquire digestive characteristics. This maturation of phagosomes involves regulated interaction with the other membrane organelles, including recycling endosomes, late endosomes and lysosomes. The fusion of phagosomes and lysosomes releases toxic products that kill most bacteria and degrade them into fragments. However, some bacteria have strategies to escape the bactericidal mechanisms associated with phagocytosis and survive within host phagocytes.

Interactions and regulation (reference wiring, genes placed by orthology)
- VFPPC_04326 [RAB5C]/VFPPC_08459 [RAB5C] binds VFPPC_04678 [PIK3C3].
- The complex of VFPPC_08979 [DYNC1H]/VFPPC_00332 [DYNC1I]/VFPPC_14719 [DYNC1LI] + VFPPC_13960 [RAB7A] binds the complex of VFPPC_00295 [TUBA]/VFPPC_15442 [TUBA] + VFPPC_01610 [TUBB]/VFPPC_13452 [TUBB].
- VFPPC_00295 [TUBA]/VFPPC_15442 [TUBA] binds VFPPC_01610 [TUBB]/VFPPC_13452 [TUBB].

Genes
- VFPPC_04678: phosphoinositide 3-kinase [K00914; EC 2.7.1.137]
- VFPPC_14501: 1-phosphatidylinositol-3-phosphate 5-kinase (Fab1) [K00921; EC 2.7.1.150]
- VFPPC_07860: alkaline phosphatase [K01077; EC 3.1.3.1]
- VFPPC_08220: repressible alkaline phosphatase precursor [K01077; EC 3.1.3.1]
- VFPPC_01856: vacuolar ATP synthase subunit B [K02147]
- VFPPC_05511: vacuolar ATP synthase subunit C [K02148]
- VFPPC_04730: vacuolar ATP synthase subunit E [K02150]
- VFPPC_13798: vacuolar ATP synthase [K02154]
- VFPPC_03270: v-ATPase proteolipid subunit [K03661]
- VFPPC_04885: rho GTPase [K04392]
- VFPPC_00849: dynactin [K04648]
- VFPPC_14867: SecE/Sec61-gamma subunits of protein translocation complex domain-containing protein [K07342]
- VFPPC_00295: tubulin alpha-1 chain [K07374]
- VFPPC_15442: tubulin alpha-1 chain [K07374]
- VFPPC_01610: tubulin beta-1 chain [K07375]
- VFPPC_13452: tubulin beta-1 chain [K07375]
- VFPPC_04326: rab5-like GTPase [K07889]
- VFPPC_08459: rab5-like protein ypt5 protein [K07889]
- VFPPC_13960: GTP-binding protein ypt7 [K07897; EC 3.6.5.2]
- VFPPC_00384: calnexin precursor [K08054]
- VFPPC_03596: VPS15 protein kinase [K08333; EC 2.7.11.1]
- VFPPC_16090: beclin-1 [K08334]
- VFPPC_01622: ubiquitin-like autophagy protein Apg12 [K08336]
- VFPPC_09546: autophagy ubiquitin-activating enzyme ApgG [K08337]
- VFPPC_14199: autophagy protein 5 [K08339]
- VFPPC_12995: ubiquitin domain of GABA-receptor-associated protein [K08341]
- VFPPC_14355: cysteine protease ATG4 [K08342; EC 3.4.22.-]
- VFPPC_04584: autophagy-like protein 3 [K08343]
- VFPPC_07523: v-SNARE protein [K08515]
- VFPPC_13992: protein transport protein sec22 [K08517]
- VFPPC_18748: sec61beta family domain-containing protein [K09481]
- VFPPC_02206: mannose-6-phosphate receptor, binding protein [K10089]
- VFPPC_08979: dynein heavy chain [K10413]
- VFPPC_00332: dynein intermediate chain [K10415]
- VFPPC_14719: dynein light intermediate chain [K10416]
- VFPPC_13686: dynein light chain-related protein [K10419]
- VFPPC_17916: protein transport protein SEC61 alpha subunit [K10956]
- VFPPC_01527: vacuolar sorting-associated protein (Vps27) [K12182]
- VFPPC_09362: actin-1 [K16575]
- VFPPC_00471: guanine nucleotide exchange factor Vps9 [K20131]
- VFPPC_15473: vacuolar protein sorting protein (VPS11) [K20179]
- VFPPC_06988: vacuolar protein sorting vps16 [K20180]
- VFPPC_04428: vacuolar protein sorting protein DigA [K20181]
- VFPPC_02978: vacuolar sorting protein [K20182]
- VFPPC_13472: vacuolar morphogenesis protein AvaB [K20183]
- VFPPC_07989: vacuolar assembly protein [K20184]
- VFPPC_12720: SAND protein [K20195]
- VFPPC_08754: UV radiation resistance protein [K21249]
- VFPPC_03673: Ferredoxin reductase-like, C-terminal NADP-linked [K21421; EC 1.-.-.-]
- VFPPC_07750: NADPH oxidase isoform 2 [K21421; EC 1.-.-.-]
